Organism: Solanum tuberosum
Source: MapMan bin assignment (Mercator4 v7, UniTato)

E4 polyubiquitination factor *(UFD2) (2):
Soltu.DM.02G031200, Soltu.DM.06G030130

MapMan bin: Protein homeostasis > ubiquitin-proteasome system > ubiquitin-fold protein conjugation > U-Box E3 ubiquitin ligase activities > group-I
Identifier: 19.2.2.10.1
Parent bin: Protein homeostasis > ubiquitin-proteasome system > ubiquitin-fold protein conjugation > U-Box E3 ubiquitin ligase activities
Child terms with annotated genes: Protein homeostasis > ubiquitin-proteasome system > ubiquitin-fold protein conjugation > U-Box E3 ubiquitin ligase activities > group-I > E4 polyubiquitination factor *(UFD2) (2)
